Ether lipid metabolism in unclassified Butyricimonas (metagenomic species pangenome msp_0191)
Subsystem of Gut microbiome atlas model msp_0191, a genome-scale metabolic model of unclassified Butyricimonas (metagenomic species pangenome msp_0191). It holds 4 reactions.
The model file names no subsystems; reactions are grouped by the subsystem or pathway that their identifiers have in BiGG, VMH, KEGG or MetaCyc, so a group may be only a fragment of its pathway.

- NADPH + H+ + O-Alkylglycerone phosphate -> NADP + 1-Alkyl-sn-glycero-3-phosphate in the cytosol. rxn06663 (EC 1.1.1.101), no gene assigned.
- Acyl-CoA + 1-Alkyl-sn-glycero-3-phosphate -> CoA + 2-Acyl-1-alkyl-sn-glycero-3-phosphate in the cytosol. Acetyl-CoA:1-alkyl-sn-glycero-3-phosphate 2-O-acetyltransferase (EC 2.3.1.51), no gene assigned.
- H2O + Plasmenylethanolamine -> Carboxylic acid + H+ + 1-Alkenylglycerophosphoethanolamine in the cytosol. Plasmenylethanolamine 2-acylhydrolase (EC 3.1.1.4), no gene assigned.
- H2O + 1-Radyl-2-acyl-sn-glycero-3-phosphocholine -> Carboxylic acid + H+ + 1-Alkyl-sn-glycero-3-phosphocholine in the cytosol. Plasmanylcholine 2-acylhydrolase (EC 3.1.1.4), no gene assigned.